# Ubiquinone and other terpenoid-quinone biosynthesis - Alkalibacter rhizosphaerae
KEGG pathway alka00130
Organism: Alkalibacter rhizosphaerae (Prokaryotes > Bacteria > Clostridia > Alkalibacter)
Genes are placed on KEGG's reference pathway by orthology. The organism may not use every step.
Class: Metabolism > Metabolism of cofactors and vitamins

[Reactions]
2,3-Dimethyl-5-phytylquinol <=> gamma-Tocopherol (R07502, EC 5.5.1.24). Catalysed by tocopherol cyclase: J0B03_11880.
2-Methyl-6-phytylquinol <=> delta-Tocopherol (R07503, EC 5.5.1.24). Catalysed by tocopherol cyclase: J0B03_11880.
6-Geranylgeranyl-2,3-dimethylbenzene-1,4-diol => gamma-Tocotrienol. gamma-Tocotrienol <=> 6-Geranylgeranyl-2,3-dimethylbenzene-1,4-diol (R10624, EC 5.5.1.24). Catalysed by tocopherol cyclase: J0B03_11880.
6-Geranylgeranyl-2-methylbenzene-1,4-diol => delta-Tocotrienol. delta-Tocotrienol <=> 6-Geranylgeranyl-2-methylbenzene-1,4-diol (R10623, EC 5.5.1.24). Catalysed by tocopherol cyclase: J0B03_11880.
1,4-Dihydroxy-2-naphthoate + all-trans-Polyprenyl diphosphate => Demethylmenaquinol. all-trans-Polyprenyl diphosphate + 1,4-Dihydroxy-2-naphthoate <=> Demethylmenaquinol + Diphosphate + CO2 (R10757, EC 2.5.1.74). Catalysed by 1,4-dihydroxy-2-naphthoate polyprenyltransferase: J0B03_09085.
